Organism: Helianthus annuus
Source: MapMan bin assignment (PLAZA 5.0)

Genes assigned to this bin (140):
HanXRQChr01g0004501 HanXRQChr01g0011111 HanXRQChr01g0011261 HanXRQChr01g0011371 HanXRQChr01g0015641 HanXRQChr01g0029621 HanXRQChr01g0029631 HanXRQChr01g0029641 HanXRQChr01g0029651 HanXRQChr02g0032321 HanXRQChr02g0036601 HanXRQChr02g0036621 HanXRQChr02g0036641 HanXRQChr02g0036651 HanXRQChr02g0036671 HanXRQChr02g0036681 HanXRQChr02g0036721 HanXRQChr02g0038811 HanXRQChr02g0038821 HanXRQChr02g0038851 HanXRQChr02g0042371 HanXRQChr02g0049521 HanXRQChr02g0058681 HanXRQChr02g0058691 HanXRQChr02g0059221
HanXRQChr03g0062641 HanXRQChr03g0086051 HanXRQChr03g0092791 HanXRQChr04g0096191 HanXRQChr04g0096201 HanXRQChr04g0102001 HanXRQChr04g0106301 HanXRQChr04g0112271 HanXRQChr04g0112281 HanXRQChr04g0112301 HanXRQChr04g0112311 HanXRQChr04g0116181 HanXRQChr04g0116711 HanXRQChr04g0116721 HanXRQChr04g0116731 HanXRQChr04g0124511 HanXRQChr04g0126901 HanXRQChr05g0131961 HanXRQChr05g0135501 HanXRQChr05g0135511 HanXRQChr05g0140171 HanXRQChr05g0156451 HanXRQChr06g0164271 HanXRQChr06g0164601 HanXRQChr06g0164611
HanXRQChr06g0167261 HanXRQChr06g0177351 HanXRQChr06g0177361 HanXRQChr06g0181771 HanXRQChr06g0182311 HanXRQChr07g0191991 HanXRQChr07g0201751 HanXRQChr07g0203591 HanXRQChr08g0211441 HanXRQChr08g0214151 HanXRQChr08g0214171 HanXRQChr08g0220531 HanXRQChr08g0220541 HanXRQChr08g0237281 HanXRQChr09g0242271 HanXRQChr09g0250111 HanXRQChr09g0266901 HanXRQChr09g0270671 HanXRQChr09g0270681 HanXRQChr09g0271131 HanXRQChr09g0271161 HanXRQChr09g0271171 HanXRQChr09g0271181 HanXRQChr09g0271191 HanXRQChr09g0271201
HanXRQChr09g0275441 HanXRQChr09g0276141 HanXRQChr10g0279231 HanXRQChr10g0280721 HanXRQChr10g0280731 HanXRQChr10g0282671 HanXRQChr10g0287351 HanXRQChr10g0287361 HanXRQChr10g0287371 HanXRQChr10g0287381 HanXRQChr10g0287391 HanXRQChr10g0287451 HanXRQChr10g0287481 HanXRQChr10g0287491 HanXRQChr10g0300871 HanXRQChr10g0306191 HanXRQChr10g0313481 HanXRQChr10g0313491 HanXRQChr11g0336601 HanXRQChr11g0350401 HanXRQChr12g0366091 HanXRQChr12g0381621 HanXRQChr13g0394801 HanXRQChr13g0402361 HanXRQChr13g0404221
HanXRQChr13g0408661 HanXRQChr13g0418921 HanXRQChr13g0422381 HanXRQChr14g0440891 HanXRQChr14g0446311 HanXRQChr14g0448811 HanXRQChr14g0457491 HanXRQChr14g0457501 HanXRQChr14g0460351 HanXRQChr15g0463631 HanXRQChr15g0472231 HanXRQChr15g0472261 HanXRQChr16g0500791 HanXRQChr16g0501131 HanXRQChr16g0503241 HanXRQChr16g0503271 HanXRQChr16g0506681 HanXRQChr16g0519971 HanXRQChr16g0527661 HanXRQChr16g0529311 HanXRQChr17g0533031 HanXRQChr17g0533051 HanXRQChr17g0533061 HanXRQChr17g0533071 HanXRQChr17g0533081
HanXRQChr17g0533091 HanXRQChr17g0533101 HanXRQChr17g0533111 HanXRQChr17g0533141 HanXRQChr17g0533151 HanXRQChr17g0533161 HanXRQChr17g0533171 HanXRQChr17g0535791 HanXRQChr17g0540151 HanXRQChr17g0544431 HanXRQChr17g0544441 HanXRQChr17g0544621 HanXRQChr17g0544641 HanXRQChr17g0549961 HanXRQChr17g0568731

MapMan bin: Solute transport > carrier-mediated transport > MFS superfamily > anion transporter (NRT1/PTR)
Identifier: 24.2.2.9
Parent bin: Solute transport > carrier-mediated transport > MFS superfamily
